Pathway: Nucleotide excision repair - Bombus huntii (Hunt bumble bee)
KEGG pathway bhun03420
Organism: Bombus huntii (Hunt bumble bee) (Eukaryotes > Animals > Insects > Hymenoptera)
Projected from a reference pathway through KEGG orthologs, so not all of it need apply to this organism.
Class: Genetic Information Processing > Replication and repair

Nucleotide excision repair (NER) is a mechanism to recognize and repair bulky DNA damage caused by compounds, environmental carcinogens, and exposure to UV-light. In humans hereditary defects in the NER pathway are linked to at least three diseases: xeroderma pigmentosum (XP), Cockayne syndrome (CS), and trichothiodystrophy (TTD). The repair of damaged DNA involves at least 30 polypeptides within two different sub-pathways of NER known as transcription-coupled repair (TCR-NER) and global genome repair (GGR-NER). TCR refers to the expedited repair of lesions located in the actively transcribed strand of genes by RNA polymerase II (RNAP II). In GGR-NER the first step of damage recognition involves XPC-hHR23B complex together with XPE complex (in prokaryotes, uvrAB complex). The following steps of GGR-NER and TCR-NER are similar.

## Genes
* Roc1a (126868869): RING-box protein 1A isoform X1 [K03868; EC 2.3.2.32]
* Cul4 (126866178): cullin-4A isoform X1 [K10609]
* pic (126871918): DNA damage-binding protein 1 [K10610]
* Xpc (126874829): DNA repair protein complementing XP-C cells homolog [K10838]
* Rad23 (126867243): UV excision repair protein RAD23 homolog B-like [K10839]
* 126864767: DNA excision repair protein ERCC-6-like isoform X1 [K10841]
* RpII215 (126870931): DNA-directed RNA polymerase II subunit RPB1 [K03006; EC 2.7.7.6]
* RpII140 (126870485): DNA-directed RNA polymerase II subunit RPB2 [K03010; EC 2.7.7.6]
* RpII33 (126866532): DNA-directed RNA polymerase II subunit RPB3 isoform X1 [K03011]
* Rpb5 (126872792): DNA-directed RNA polymerases I, II, and III subunit RPABC1 [K03013]
* RpII18 (126873427): DNA-directed RNA polymerases I, II, and III subunit RPABC2 isoform X1 [K03014]
* Rpb7 (126864594): DNA-directed RNA polymerase II subunit RPB7 isoform X1 [K03015]
* Rpb8 (126872160): DNA-directed RNA polymerases I, II, and III subunit RPABC3 isoform X1 [K03016]
* RpII15 (126871244): DNA-directed RNA polymerase II subunit RPB9 [K03017]
* Rpb10 (126871142): DNA-directed RNA polymerases I, II, and III subunit RPABC5 [K03007]
* Rpb12 (126872311): DNA-directed RNA polymerases I, II, and III subunit RPABC4 [K03009]
* Rpb11 (126864660): DNA-directed RNA polymerase II subunit RPB11 [K03008]
* Polr2M (126869767): DNA-directed RNA polymerase II subunit GRINL1A [K21987]
* Cdk7 (126878066): cyclin-dependent kinase 7 [K02202; EC 2.7.11.22, 2.7.11.23]
* Mat1 (126867477): CDK-activating kinase assembly factor MAT1 [K10842]
* CycH (126872442): cyclin-H isoform X1 [K06634]
* hay (126863851): general transcription and DNA repair factor IIH helicase subunit XPB isoform X1 [K10843; EC 5.6.2.4]
* Xpd (126868542): general transcription and DNA repair factor IIH helicase subunit XPD isoform X1 [K10844; EC 5.6.2.3]
* Tfb5 (126864430): general transcription factor IIH subunit 5 [K10845]
* Tfb1 (126868236): general transcription factor IIH subunit 1 [K03141]
* Ssl1 (126875738): general transcription factor IIH subunit 2 [K03142]
* Tfb4 (126873907): general transcription factor IIH subunit 3 [K03143]
* mrn (126868898): general transcription factor IIH subunit 4 isoform X1 [K03144]
* mus201 (126871535): DNA excision repair protein ERCC-5 [K10846]
* Xpac (126869463): DNA repair protein complementing XP-A cells homolog isoform X1 [K10847]
* RpA-70 (126871928): replication protein A 70 kDa DNA-binding subunit isoform X1 [K07466]
* 126865962: replication protein A 32 kDa subunit-like isoform X1 [K10739]
* 126865963: replication protein A 32 kDa subunit-like isoform X1 [K10739]
* 126863526: uncharacterized protein LOC126863526 [K10740]
* mei-9 (126876260): DNA repair endonuclease XPF [K10848; EC 3.1.-.-]
* Ercc1 (126869936): DNA excision repair protein ERCC-1 [K10849]
* DNApol-delta (126873869): DNA polymerase delta catalytic subunit isoform X1 [K02327; EC 2.7.7.7]
* 126864833: DNA polymerase delta subunit 2-like [K02328]
* 126868860: DNA polymerase delta subunit 2-like isoform X1 [K02328]
* 126864801: DNA polymerase delta subunit 3-like [K03504]
* DNApol-epsilon255 (126866434): DNA polymerase epsilon catalytic subunit 1 [K02324; EC 2.7.7.7]
* DNApol-epsilon58 (126872209): DNA polymerase epsilon subunit 2 isoform X1 [K02325; EC 2.7.7.7]
* PolE4 (126865080): DNA polymerase epsilon subunit 4 isoform X1 [K03506; EC 2.7.7.7]
* PCNA (126867068): proliferating cell nuclear antigen [K04802]
* Gnf1 (126864890): replication factor C subunit 1 isoform X1 [K10754]
* 126863949: replication factor C subunit 4 [K10755]
* RfC4 (126865037): replication factor C subunit 2 isoform X1 [K10755]
* RfC3 (126863896): replication factor C subunit 5 isoform X1 [K10756]
* RfC38 (126872985): replication factor C subunit 3 [K10756]
* DNAlig1 (126864748): DNA ligase 1 isoform X1 [K10747; EC 6.5.1.1, 6.5.1.6, 6.5.1.7]
